Organism: Arabis alpina
Source: PlantRegMap
Method: promoter motif matches that lie in conserved elements or pass the FunTFBS conservation filter

Targets with a functional binding site (FunTFBS) (81):
AALP_AA1G056600, AALP_AA1G178600, AALP_AA1G334900, AALP_AA2G047800, AALP_AA2G047900, AALP_AA2G051500, AALP_AA2G081800, AALP_AA2G084100, AALP_AA2G092200, AALP_AA2G098000, AALP_AA2G118400, AALP_AA2G157000, AALP_AA2G189300, AALP_AA3G069300, AALP_AA3G103200, AALP_AA3G210600, AALP_AA3G211400, AALP_AA3G211500, AALP_AA3G249600, AALP_AA3G280900, AALP_AA3G291600, AALP_AA3G293600, AALP_AA3G301900, AALP_AA3G325200, AALP_AA3G328700,
AALP_AA4G098400, AALP_AA4G126900, AALP_AA4G183200, AALP_AA4G198400, AALP_AA4G199100, AALP_AA4G242400, AALP_AA4G259700, AALP_AA4G263800, AALP_AA4G264100, AALP_AA5G035700, AALP_AA5G067300, AALP_AA5G091100, AALP_AA5G107600, AALP_AA5G155300, AALP_AA5G229700, AALP_AA6G067700, AALP_AA6G097300, AALP_AA6G159800, AALP_AA6G212200, AALP_AA6G331500, AALP_AA7G029800, AALP_AA7G035900, AALP_AA7G050000, AALP_AA7G050100, AALP_AA7G073000,
AALP_AA7G119500, AALP_AA7G140500, AALP_AA8G064600, AALP_AA8G075900, AALP_AA8G137500, AALP_AA8G206600, AALP_AA8G257000, AALP_AA8G277000, AALP_AA8G298100, AALP_AA8G307600, AALP_AA8G307700, AALP_AA8G392100, AALP_AA8G410700, AALP_AA8G419800, AALP_AA8G479400, AALP_AA8G484600, AALP_AA8G507800, AALP_AAs42938U000100, AALP_AAs43280U000200, AALP_AAs44589U000200, AALP_AAs44667U000200, AALP_AAs48547U000300, AALP_AAs55560U000800, AALP_AAs55574U000100, AALP_AAs62041U000400,
AALP_AAs62473U000100, AALP_AAs62920U000100, AALP_AAs66639U000100, AALP_AAs70859U000100, AALP_AAs71034U000100, AALP_AAs73022U000100

Targets with a motif in a conserved element (133):
AALP_AA8G478600, AALP_AA3G103500, AALP_AA2G201700, AALP_AA3G339400, AALP_AA1G073700, AALP_AA1G242800, AALP_AA2G054700, AALP_AA7G170500, AALP_AA3G010000, AALP_AA4G050900, AALP_AAs59482U000100, AALP_AA8G302400, AALP_AAs49767U000300, AALP_AA8G266400, AALP_AA3G321500, AALP_AA5G153200, AALP_AA6G315000, AALP_AA1G112300, AALP_AA5G041500, AALP_AAs45682U000200, AALP_AA8G047400, AALP_AA8G517400, AALP_AA3G218800, AALP_AAs56912U000400, AALP_AA1G289800,
AALP_AA3G366000, AALP_AA3G059400, AALP_AA4G248500, AALP_AA1G219800, AALP_AA6G136800, AALP_AA8G484800, AALP_AA2G193300, AALP_AA6G136700, AALP_AA6G032200, AALP_AA3G368200, AALP_AAs74016U000200, AALP_AA1G146700, AALP_AA4G077800, AALP_AA8G055600, AALP_AA7G204900, AALP_AA1G146800, AALP_AA1G069400, AALP_AA1G288900, AALP_AA1G008300, AALP_AA5G046600, AALP_AAs68488U001400, AALP_AA3G311500, AALP_AA8G481600, AALP_AA1G263000, AALP_AA8G211900,
AALP_AA3G040800, AALP_AA3G176300, AALP_AA4G157000, AALP_AA6G027800, AALP_AA4G166500, AALP_AA7G268000, AALP_AA6G135400, AALP_AA3G174800, AALP_AA8G357100, AALP_AA1G034800, AALP_AA6G024700, AALP_AA1G350200, AALP_AA1G198900, AALP_AA8G253100, AALP_AA8G338500, AALP_AA6G137000, AALP_AAs59482U000400, AALP_AA7G159800, AALP_AA8G204800, AALP_AA2G119100, AALP_AA4G034200, AALP_AA2G181400, AALP_AA3G036800, AALP_AA1G091000, AALP_AA1G161300,
AALP_AA1G014900, AALP_AA1G034700, AALP_AA7G037800, AALP_AA2G185300, AALP_AA8G093900, AALP_AAs43032U000600, AALP_AA6G232000, AALP_AA3G237600, AALP_AA7G133900, AALP_AAs59949U000200, AALP_AA5G069500, AALP_AA8G457200, AALP_AA1G114600, AALP_AA8G078300, AALP_AA6G067300, AALP_AA8G357200, AALP_AA8G202000, AALP_AA8G176600, AALP_AA3G116800, AALP_AAs71260U000300, AALP_AA4G171200, AALP_AA6G154200, AALP_AA8G377700, AALP_AA5G066800, AALP_AA5G203800,
AALP_AA6G315100, AALP_AA8G442300, AALP_AA3G349200, AALP_AA5G093600, AALP_AA7G253200, AALP_AA1G210800, AALP_AA8G060600, AALP_AAs73268U000100, AALP_AA8G373200, AALP_AA7G146000, AALP_AA1G318100, AALP_AA3G323100, AALP_AA5G262900, AALP_AA8G204900, AALP_AA8G429400, AALP_AA6G318000, AALP_AA8G373100, AALP_AA8G433000, AALP_AA8G434300, AALP_AA3G103400, AALP_AA1G345600, AALP_AA3G218900, AALP_AA4G133100, AALP_AA7G045500, AALP_AAs72921U000100,
AALP_AA4G272100, AALP_AAs58336U000200, AALP_AA6G149300, AALP_AA8G514600, AALP_AA6G249800, AALP_AA6G076600, AALP_AA1G073800, AALP_AAs40209U000200

Regulon: AALP_AA4G131900 targets
